Pathway: FoxO signaling pathway - Procambarus clarkii (red swamp crayfish)
KEGG pathway pcla04068
Organism: Procambarus clarkii (red swamp crayfish) (Eukaryotes > Animals > other Arthropods > Crustaceans)
Derived from the reference map by orthology, which does not show that the pathway is active here.
Class: Environmental Information Processing > Signal transduction

## Interactions and regulation (reference wiring, genes placed by orthology)
babo activates 138359880 [SMAD3].
ADP activates Lkb1.
Lkb1 activates AMPKalpha/alc/123772224 [PRKAA] by phosphorylation.
AMP activates Lkb1.
Med activates 138359880 [SMAD3].
123747754 [IGF1R]/123759723 [IGF1R]/123773031 [IGF1R] activates 138352101 [IRS1].
138352101 [IRS1] activates Pi3K21B/123754474 [PIK3CA_B_D]/123764778 [PIK3CA_B_D].
Pi3K21B/123754474 [PIK3CA_B_D]/123764778 [PIK3CA_B_D] activates Phosphatidylinositol-3,4,5-trisphosphate.
Phosphatidylinositol-3,4,5-trisphosphate activates Pdk1.
Pdk1 activates 123766496 [IKBKA], 123764507 [AKT]/123771828 [AKT] and 123760293 [SGK1] by phosphorylation.
123764507 [AKT]/123771828 [AKT] activates 123766496 [IKBKA] by phosphorylation.
123766496 [IKBKA] inhibits 123774433 [PTEN].
123774433 [PTEN] inhibits Phosphatidylinositol-3,4,5-trisphosphate by dephosphorylation.
123763973 [INSR] activates 138352101 [IRS1].
123770518 [HOMER] indirectly activates Pi3K21B/123754474 [PIK3CA_B_D]/123764778 [PIK3CA_B_D].
Egfr activates drk.
drk activates Sos.
Sos activates Ras85D.
Ras85D activates Raf.
Raf activates Dsor1/123764886 [MAP2K1] by phosphorylation.
Dsor1/123764886 [MAP2K1] activates rl by phosphorylation.

## Genes
123754474: phosphatidylinositol 4,5-bisphosphate 3-kinase catalytic subunit alpha isoform isoform X1 [K00922; EC 2.7.1.153]
123764778: LOW QUALITY PROTEIN: phosphatidylinositol 4,5-bisphosphate 3-kinase catalytic subunit delta isoform [K00922; EC 2.7.1.153]
123746030: glucose-6-phosphatase [K01084; EC 3.1.3.9]
123774433: uncharacterized protein LOC123774433 isoform X1 [K01110; EC 3.1.3.16, 3.1.3.48, 3.1.3.67]
123746334: phosphoenolpyruvate carboxykinase, cytosolic [GTP]-like [K01596; EC 4.1.1.32]
123746335: phosphoenolpyruvate carboxykinase, cytosolic [GTP]-like [K01596; EC 4.1.1.32]
123746336: phosphoenolpyruvate carboxykinase, cytosolic [GTP]-like isoform X1 [K01596; EC 4.1.1.32]
123746337: phosphoenolpyruvate carboxykinase, cytosolic [GTP]-like [K01596; EC 4.1.1.32]
123772863: cyclin-dependent kinase 2-like isoform X1 [K02206; EC 2.7.11.22]
Pi3K21B (123745389): phosphatidylinositol 3-kinase regulatory subunit alpha isoform X1 [K02649]
Sos (123762058): son of sevenless [K03099]
Cat (123746046): catalase [K03781; EC 1.11.1.6]
Skp2 (123768744): F-box and leucine-rich repeat protein 1 (S-phase kinase-associated protein 2) [K03875]
Egfr (123756738): epidermal growth factor receptor-like isoform X1 [K04361; EC 2.7.10.1]
drk (123746149): growth factor receptor-bound protein 2 isoform X1 [K04364]
Raf (123762745): serine/threonine-protein kinase A-Raf-like isoform X1 [K04365; EC 2.7.11.1]
123764886: uncharacterized protein LOC123764886 [K04368; EC 2.7.12.2]
Dsor1 (123772113): dual specificity mitogen-activated protein kinase kinase 1-like isoform X1 [K04368; EC 2.7.12.2]
rl (123763922): mitogen-activated protein kinase 1-like [K04371; EC 2.7.11.24]
bsk (123764277): LOW QUALITY PROTEIN: stress-activated protein kinase JNK-like [K04440; EC 2.7.11.24]
123771879: mitogen-activated protein kinase 14-like isoform X1 [K04441; EC 2.7.11.24]
123764507: RAC-beta serine/threonine-protein kinase B-like [K04456; EC 2.7.11.1]
123771828: RAC serine/threonine-protein kinase-like [K04456; EC 2.7.11.1]
123766496: inhibitor of nuclear factor kappa-B kinase subunit alpha-like [K04467; EC 2.7.11.10]
nmo (123748457): LOW QUALITY PROTEIN: serine/threonine-protein kinase NLK2-like [K04468; EC 2.7.11.24]
123768704: E1A/CREB-binding protein [K04498; EC 2.3.1.48]
nej (123772140): E1A/CREB-binding protein [K04498; EC 2.3.1.48]
Med (123758267): mothers against decapentaplegic homolog 4 [K04501]
123763973: uncharacterized protein [K04527; EC 2.7.10.1]
123762630: superoxide dismutase [Mn], mitochondrial isoform X2 [K04564; EC 1.15.1.1]
babo (123760645): TGF-beta receptor type-1-like isoform X1 [K04674; EC 2.7.11.30]
tefu (123774538): serine-protein kinase ATM-like isoform X1 [K04728; EC 2.7.11.1]
123747754: insulin receptor-related protein-like [K05087; EC 2.7.10.1]
123759723: insulin-like growth factor 1 receptor isoform X1 [K05087; EC 2.7.10.1]
123773031: insulin-like peptide receptor [K05087; EC 2.7.10.1]
Pdk1 (123759444): 3-phosphoinositide-dependent protein kinase 1 isoform X1 [K06276; EC 2.7.11.1]
polo (123773466): serine/threonine-protein kinase PLK1-like [K06631; EC 2.7.11.21]
123746700: E3 ubiquitin-protein ligase Mdm2 isoform X1 [K06643; EC 2.3.2.27]
123772224: putative CBL-interacting protein kinase 27 [K07198; EC 2.7.11.31]
AMPKalpha (123773381): 5'-AMP-activated protein kinase catalytic subunit alpha-2 isoform X1 [K07198; EC 2.7.11.31]
alc (123764420): 5'-AMP-activated protein kinase, regulatory beta subunit [K07199]
Lkb1 (123746807): serine/threonine-protein kinase stk11-like [K07298; EC 2.7.11.1]
Ras85D (123767547): ras-like protein 1 [K07827]
Atg12 (123772406): autophagy protein 12-like [K08336]
Atg8a (123764006): gamma-aminobutyric acid receptor-associated protein [K08341]
123768537: gamma-aminobutyric acid receptor-associated protein-like [K08341]
123745603: serine/threonine-protein kinase PLK1-like [K08861; EC 2.7.11.21]
123773765: serine/threonine-protein kinase PLK4-like [K08863; EC 2.7.11.21]
dco (123768070): casein kinase I-like isoform X1 [K08960; EC 2.7.11.1]
123762737: cyclin G2 [K10146]
123750428: G1/S-specific cyclin-D2 [K10151]
123764827: F-box protein 25/32 [K10305]
Sirt1 (123746066): NAD-dependent protein deacetylase sirtuin 1 [K11411; EC 2.3.1.286]
Art1 (123775156): type I protein arginine methyltransferase [K11434; EC 2.1.1.319]
Usp7 (123768232): ubiquitin carboxyl-terminal hydrolase 7 isoform X1 [K11838; EC 3.4.19.12]
123760293: serine/threonine-protein kinase Sgk2-like [K13302; EC 2.7.11.1]
123770518: homer [K15010]
138352101: serine-rich adhesin for platelets-like isoform X1 [K16172]
CycB (123774386): G2/mitotic-specific cyclin-B2 [K21770]
123759470: G2/mitotic-specific cyclin-B3 [K21771]
138359880: mothers against decapentaplegic homolog 3 [K23605]
